Methane metabolism - Borrelia crocidurae
KEGG pathway bcw00680
Organism: Borrelia crocidurae (Prokaryotes > Bacteria > Spirochaetota > Borrelia)
The steps and any description are KEGG's general ones. This genome's genes are matched to them by orthology.
Class: Metabolism > Energy metabolism

[Formaldehyde assimilation, ribulose monophosphate pathway (module M00345, partly present)]
1. D-Ribulose 5-phosphate + Formaldehyde => D-arabino-Hex-3-ulose 6-phosphate. Reaction R05338. No gene is listed for this step.
2. D-arabino-Hex-3-ulose 6-phosphate => D-Fructose 6-phosphate. Reaction R05339. No gene is listed for this step.
3. D-Fructose 6-phosphate => D-Fructose 1,6-bisphosphate. ATP + D-Fructose 6-phosphate <=> ADP + D-Fructose 1,6-bisphosphate (R00756, EC 2.7.1.11). Catalysed by 6-phosphofructokinase 1: Q7M_738.
4. D-Fructose 1,6-bisphosphate <=> D-Glyceraldehyde 3-phosphate. D-Fructose 1,6-bisphosphate <=> Glycerone phosphate + D-Glyceraldehyde 3-phosphate (R01068, EC 4.1.2.13). Catalysed by fructose-bisphosphate aldolase, class II: Q7M_450.

[Further reactions]
* Glycine => L-Serine. 5,10-Methylenetetrahydrofolate + Glycine + H2O <=> Tetrahydrofolate + L-Serine (R00945, EC 2.1.2.1). Catalysed by glycine hydroxymethyltransferase: Q7M_610.
* 2-Phospho-D-glycerate <=> Phosphoenolpyruvate. 2-Phospho-D-glycerate <=> Phosphoenolpyruvate + H2O (R00658, EC 4.2.1.11). Catalysed by enolase 1/2/3: Q7M_345.
* Acetate <=> Acetyl phosphate. ATP + Acetate <=> ADP + Acetyl phosphate (R00315, EC 2.7.2.1). Catalysed by acetate kinase: Q7M_630.
* Acetyl phosphate <=> Acetyl-CoA. Acetyl-CoA + Orthophosphate <=> CoA + Acetyl phosphate (R00230, EC 2.3.1.8). Catalysed by phosphate acetyltransferase: Q7M_597.
* L-Serine => 5,10-Methylenetetrahydromethanopterin. L-Serine + 5,6,7,8-Tetrahydromethanopterin <=> 5,10-Methylenetetrahydromethanopterin + Glycine + H2O (R09099, EC 2.1.2.1). Catalysed by glycine hydroxymethyltransferase: Q7M_610.
* 2-Phospho-D-glycerate <=> 3-Phospho-D-glycerate (R01518, EC 5.4.2.11). Catalysed by 2,3-bisphosphoglycerate-dependent phosphoglycerate mutase: Q7M_667.
